Cellular respiration > oxidative phosphorylation > ATP synthase complex > peripheral MF1 subcomplex > subunit alpha
Calamus simplicifolius, MapMan bin assignment (PLAZA 5.0)

Identifier: 2.4.6.2.1
Parent bin: Cellular respiration > oxidative phosphorylation > ATP synthase complex > peripheral MF1 subcomplex

Genes assigned to this bin (2):
- CALSI_Maker00035631
- CALSI_Maker00047584
